Gimibacter soli 6D33

Carbohydrate-active enzymes of this genome, by CAZy family (locus or protein name [GenBank protein]).
Taxonomy ID: 3024400
Lineage: cellular organisms; Bacteria; Pseudomonadati; Pseudomonadota; Alphaproteobacteria; Kordiimonadales; Temperatibacteraceae; Gimibacter
Glycoside Hydrolases (GH) in 28 proteins; GlycosylTransferases (GT) in 28 proteins; Polysaccharide Lyases (PL) in 1 proteins; Carbohydrate Esterases (CE) in 2 proteins; Carbohydrate-Binding Modules (CBM) in 5 proteins

GH3 (7): PH603_05910 [WCL55291.1]; PH603_06060 [WCL55321.1]; PH603_13140 [WCL53483.1]; PH603_11330 (NagZ) [WCL53129.1]; PH603_05960 [WCL55301.1]; PH603_16320 [WCL54104.1]; PH603_05915 [WCL55292.1]
GH10 (1): PH603_05905 [WCL55290.1]
GH13 (3): PH603_00710 [WCL54279.1]; PH603_00705 [WCL54278.1]; PH603_03605 [WCL54844.1]
GH16 (1): PH603_06045 [WCL55318.1]
GH20 (1): PH603_16210 [WCL54083.1]
GH23 (1): PH603_14525 [WCL53752.1]
GH24 (1): PH603_04920 [WCL55098.1]
GH31 (1): PH603_12225 [WCL53303.1]
GH43+CBM91 (2): PH603_14275 [WCL53703.1]; PH603_14995 [WCL53843.1]
GH63 (1): PH603_01295 (YgjK) [WCL54392.1]
GH65 (1): PH603_05795 [WCL55268.1]
GH67 (1): PH603_05920 [WCL55293.1]
GH94 (1): PH603_13125 [WCL53480.1]
GH97 (1): PH603_08700 [WCL52616.1]
GH102 (1): PH603_02520 [WCL54632.1]
GH103 (1): PH603_09990 [WCL52868.1]
GH172 (1): PH603_07325 [WCL55571.1]
GHnc (2): PH603_07950 [WCL55686.1]; PH603_12920 [WCL53441.1]
GT1 (1): PH603_11595 [WCL53179.1]
GT2 (11): PH603_04950 [WCL55104.1]; PH603_16290 [WCL54099.1]; PH603_08925 [WCL52660.1]; PH603_03535 [WCL54830.1]; PH603_04555 [WCL55029.1]; PH603_11615 [WCL53183.1]; PH603_12595 [WCL53377.1]; PH603_10965 [WCL53060.1]; PH603_05050 [WCL55124.1]; PH603_11605 [WCL53181.1]; PH603_05070 [WCL55128.1]
GT4 (5): PH603_12600 [WCL53378.1]; PH603_06495 [WCL55406.1]; PH603_04815 [WCL55079.1]; PH603_12650 [WCL53388.1]; PH603_05025 [WCL55119.1]
GT4+GT2 (1): PH603_05065 [WCL55127.1]
GT28 (1): PH603_06725 (MurG) [WCL55451.1]
GT51 (2): PH603_00595 [WCL54256.1]; PH603_09490 [WCL52771.1]
GT107+GT107 (1): PH603_04945 [WCL55103.1]
GT119 (2): PH603_06720 (FtsW) [WCL55450.1]; PH603_13480 (RodA) [WCL53545.1]
GTnc (3): PH603_05095 [WCL55133.1]; PH603_10975 (fragment) [WCL53062.1]; PH603_05015 [WCL55117.1]
PL1 (1): PH603_14955 [WCL53835.1]
CE9 (1): PH603_16170 (NagA) [WCL54075.1]
CE20 (1): PH603_05900 [WCL55289.1]
CBM50 (1): PH603_09245 [WCL52723.1]
CBM50+CBM50 (1): PH603_11285 [WCL53120.1]
CBMnc (1): PH603_13120 [WCL53479.1]